IMP biosynthesis via salvage pathway in Limosilactobacillus albertensis

Class: Purine metabolism. Proteins placed by automatic annotation (unreviewed entries).

Sub-pathway: IMP from hypoxanthine
Step 1 of 1: hypoxanthine phosphoribosyltransferase (EC 2.4.2.8). Genes: hpt (H5S40_07285, A0A7W3TS86), hpt (H5S40_09940, A0A7W3TT89)
  IMP + diphosphate = hypoxanthine + 5-phospho-alpha-D-ribose 1-diphosphate [RHEA:17973]
  GMP + diphosphate = guanine + 5-phospho-alpha-D-ribose 1-diphosphate [RHEA:25424]
